Organism: Cellulomonas denverensis. Proteins placed by automatic annotation (unreviewed entries).

Other members. Genes: HGA03_01330 (A0A7X6KSS6)

Pathway: protein glycosylation (protein modification) in Cellulomonas denverensis.
